EMBL GEMs Salipaludibacillus agaradhaerens DSM 8721: Galactose metabolism
Organism: Salipaludibacillus agaradhaerens DSM 8721
4 reactions and 2 genes.
The model file names no subsystems; reactions are grouped by the subsystem or pathway that their identifiers have in BiGG, VMH, KEGG or MetaCyc, so a group may be only a fragment of its pathway.

1. Galactose 1 phosphate uridylyltransferase, EC 2.7.7.64
   Alpha-D-Galactose 1-phosphate + H+ + UTP <-> Diphosphate + UDPgalactose  (cytosol)
   Genes: WP_078578082.1

2. Raffinose galactohydrolase, EC 3.2.1.22
   H2O + Raffinose -> D-Galactose + Sucrose  (cytosol)
   Genes: WP_078579090.1

3. Beta-glucuronidase (tryptophanyl)
   H2O + Tryptophanyl-beta-D-glucuronide -> D-Glucuronate + H+ + L-Tryptophan  (cytosol)

4. Glucuronosyltransferase (tryptophanyl)
   L-Tryptophan + UDP-D-glucuronate <-> UDP + Tryptophanyl-beta-D-glucuronide  (cytosol)

Genes: WP_078578082.1, WP_078579090.1